Organism: Spirodela polyrhiza
Source: MapMan bin assignment (MapMan store resource 545)

Genes assigned to this bin (6):
spipo0g0171900, spipo14g0012600, spipo1g0001600, spipo1g0062800, spipo1g0076000, spipo21g0017800

MapMan bin: Phytohormone action > cytokinin > biosynthesis > cytokinin phosphoribohydrolase (LOG)
Identifier: 11.4.1.3
Parent bin: Phytohormone action > cytokinin > biosynthesis
